Organism: Mus musculus (translated from human by orthology)
Evidence: text mining, prediction, high-throughput screens or automatic expansion of pathway diagrams; not curated as such by hand

Text-mined or predicted regulation:
E2f4 (Transcription factor E2F4) regulates transcription of [this gene product] [HTRIdb, PAZAR, DoRothEA confidence D; PMID 17531812]
Hnf4a (Hepatocyte nuclear factor 4-alpha) induces transcription of [this gene product] [ExTRI; PMID 21764778]
Transcription factors without a cited paper, each regulates transcription of [this gene product]: Cebpa, Egr1, Ets1, Fos, Stat1, Tfap2c [PAZAR, DoRothEA confidence D]; Nfatc1 [ReMap, DoRothEA confidence D]

Target: Rnf34
Identifier: Q99KR6
Protein name: E3 ubiquitin-protein ligase RNF34